Pyruvate fermentation to lactate in Accipiter nisus

Class: Fermentation. Proteins placed by automatic annotation (unreviewed entries).

Sub-pathway: (S)-lactate from pyruvate
Step 1 of 1: L-lactate dehydrogenase (EC 1.1.1.27). Genes: ENSANIG00000017466.1 (A0A8B9NSF9), ENSANIG00000002785.1 (A0A8B9RR13)
  (S)-lactate + NAD(+) = pyruvate + NADH + H(+) [RHEA:23444]
